EIF5A hypusination in Saccharolobus shibatae

Class: Protein modification. Proteins placed by automatic annotation (unreviewed entries).

Member: deoxyhypusine synthase (EC 2.5.1.46). Genes: dys (J5U22_02548, A0A8F5C2N2)
  [eIF5A protein]-L-lysine + spermidine = [eIF5A protein]-deoxyhypusine + propane-1,3-diamine [RHEA:33299]
